MapMan bin: Solute transport > carrier-mediated transport > MFS superfamily > OCT family > organic cation transporter (OCT)
Species: Marchantia polymorpha
Database: MapMan bin assignment (PLAZA 5.0)
Identifier: 24.2.2.3.2
Parent bin: Solute transport > carrier-mediated transport > MFS superfamily > OCT family

Genes assigned to this bin (2):
- Mapoly0079s0017
- Mapoly0081s0019
